Organism: Paenibacillus sacheonensis. Proteins placed by automatic annotation (unreviewed entries).

Sub-pathway: L-glutamate 5-semialdehyde from L-glutamate
Step 1 of 2: glutamate 5-kinase (EC 2.7.2.11). Genes: proB (GT003_19645, A0A7X4YRM5)
  L-glutamate + ATP = L-glutamyl 5-phosphate + ADP [RHEA:14877]
Step 2 of 2: glutamate-5-semialdehyde dehydrogenase (EC 1.2.1.41). Genes: proA (GT003_19640, A0A7X4YTG7)
  L-glutamate 5-semialdehyde + phosphate + NADP(+) = L-glutamyl 5-phosphate + NADPH + H(+) [RHEA:19541]

Sub-pathway: L-glutamate 5-semialdehyde from L-ornithine
Step 1 of 1: ornithine aminotransferase (EC 2.6.1.13). Genes: rocD (GT003_04220, A0A7X4YKZ2)
  a 2-oxocarboxylate + L-ornithine = L-glutamate 5-semialdehyde + an L-alpha-amino acid [RHEA:13877]

Sub-pathway: L-proline from L-glutamate 5-semialdehyde
Step 1 of 1: pyrroline-5-carboxylate reductase (EC 1.5.1.2). Genes: proC (GT003_10835, A0A7X4YN75), proC (GT003_19635, A0A7X4YRK1)
  L-proline + NAD(+) = (S)-1-pyrroline-5-carboxylate + NADH + 2 H(+) [RHEA:14105]
  L-proline + NADP(+) = (S)-1-pyrroline-5-carboxylate + NADPH + 2 H(+) [RHEA:14109]

Pathway: L-proline biosynthesis (amino-acid biosynthesis) in Paenibacillus sacheonensis.
